One subsystem of EMBL GEMs Moorella thermoacetica ATCC 39073, a genome-scale metabolic model of Moorella thermoacetica ATCC 39073: 11 reactions and 11 genes.
The model file names no subsystems; reactions are grouped by the subsystem or pathway that their identifiers have in BiGG, VMH, KEGG or MetaCyc, so a group may be only a fragment of its pathway.

1. 2-dehydro-3-deoxy-phosphogluconate aldolase, EC 4.1.2.55
   2-Dehydro-3-deoxy-D-gluconate 6-phosphate => Glyceraldehyde 3-phosphate + Pyruvate  (cytosol)
   Genes: YP_429294.1

2. Transaldolase, EC 2.2.1.2
   Glyceraldehyde 3-phosphate + Sedoheptulose 7-phosphate <=> D-Erythrose 4-phosphate + D-Fructose 6-phosphate  (cytosol)
   Genes: YP_431228.1

3. Sedoheptulose 1,7-bisphosphate D-glyceraldehyde-3-phosphate-lyase, EC 4.1.2.13
   Sedoheptulose 1,7-bisphosphate <=> Dihydroxyacetone phosphate + D-Erythrose 4-phosphate  (cytosol)
   Genes: YP_431229.1

4. Transketolase, EC 2.2.1.1
   D-Erythrose 4-phosphate + D-Xylulose 5-phosphate <=> D-Fructose 6-phosphate + Glyceraldehyde 3-phosphate  (cytosol)
   Genes: YP_429114.1 and YP_429115.1

5. Transketolase, EC 2.2.1.1
   Alpha-D-Ribose 5-phosphate + D-Xylulose 5-phosphate <=> Glyceraldehyde 3-phosphate + Sedoheptulose 7-phosphate  (cytosol)
   Genes: YP_429114.1 and YP_429115.1

6. Phosphofructokinase (s7p), EC 2.7.1.11
   ATP + Sedoheptulose 7-phosphate => ADP + H+ + Sedoheptulose 1,7-bisphosphate  (cytosol)
   Genes: YP_430091.1 or YP_430711.1

7. Glucose 6-phosphate dehydrogenase, EC 1.1.1.49
   D-Glucose 6-phosphate + NADP+ <=> 6-phospho-D-glucono-1,5-lactone + H+ + NADPH  (cytosol)
   Genes: YP_431132.1

8. 6-phosphogluconolactonase, EC 3.1.1.31
   6-phospho-D-glucono-1,5-lactone + H2O => 6-Phospho-D-gluconate + H+  (cytosol)

9. Phosphogluconate dehydrogenase, EC 1.1.1.44
   6-Phospho-D-gluconate + NADP+ => CO2 + NADPH + D-Ribulose 5-phosphate  (cytosol)
   Genes: YP_430140.1

10. Ribulose 5-phosphate 3-epimerase, EC 5.1.3.1
   D-Ribulose 5-phosphate <=> D-Xylulose 5-phosphate  (cytosol)
   Genes: YP_429774.1

11. Ribose-5-phosphate isomerase, EC 5.3.1.6
   Alpha-D-Ribose 5-phosphate <=> D-Ribulose 5-phosphate  (cytosol)
   Genes: YP_431217.1

Subsystem: Pentose phosphate pathway